Cell wall organisation > cell wall proteins > hydroxyproline-rich glycoprotein activities > arabinogalactan-protein activities > arabinogalactan protein glycosylation
Durio zibethinus, MapMan bin assignment (PLAZA 5.0)

Identifier: 21.4.1.1.5
Parent bin: Cell wall organisation > cell wall proteins > hydroxyproline-rich glycoprotein activities > arabinogalactan-protein activities
Child terms with annotated genes: Cell wall organisation > cell wall proteins > hydroxyproline-rich glycoprotein activities > arabinogalactan-protein activities > arabinogalactan protein glycosylation > hydroxyproline O-galactosyltransferase (GALT) (7); Cell wall organisation > cell wall proteins > hydroxyproline-rich glycoprotein activities > arabinogalactan-protein activities > arabinogalactan protein glycosylation > hydroxyproline-O-galactosyltransferase (HPGT) (4)

Cell wall organisation > cell wall proteins > hydroxyproline-rich glycoprotein activities > arabinogalactan-protein activities > arabinogalactan protein glycosylation > hydroxyproline O-galactosyltransferase (GALT) (7):
Duzib212G1030, Duzib084G1156, Duzib251G0265, Duzib248G1515, Duzib235G0728, Duzib160G0327, Duzib205G1265

Cell wall organisation > cell wall proteins > hydroxyproline-rich glycoprotein activities > arabinogalactan-protein activities > arabinogalactan protein glycosylation > hydroxyproline-O-galactosyltransferase (HPGT) (4):
- Duzib084G0300
- Duzib168G2356
- Duzib205G0019
- Duzib205G1112
